Enzyme classification > EC_3 hydrolases > EC_3.4 hydrolase acting on peptide bond (peptidase)
Zostera marina, MapMan bin assignment (PLAZA 5.0)

Identifier: 50.3.4
Parent bin: Enzyme classification > EC_3 hydrolases

Genes assigned to this bin (32):
- Zosma02g16060
- Zosma03g02510
- Zosma02g16090
- Zosma426g00030
- Zosma1383g00070
- Zosma05g24950
- Zosma47g00010
- Zosma02g16120
- Zosma02g18910
- Zosma02g13770
- Zosma02g16110
- Zosma04g06120
- Zosma47g00030
- Zosma02g13780
- Zosma382g00010
- Zosma06g24070
- Zosma02g13730
- Zosma02g16100
- Zosma02g13720
- Zosma06g14590
- Zosma05g30650
- Zosma01g35320
- Zosma47g00070
- Zosma06g19780
- Zosma01g24280
- Zosma02g16080
- Zosma02g13560
- Zosma1564g00010
- Zosma47g00050
- Zosma426g00020
- Zosma03g05510
- Zosma02g13700
